Organism: Edaphobacillus lindanitolerans. Proteins placed by automatic annotation (unreviewed entries).

Sub-pathway: phenylpyruvate from prephenate
Step 1 of 1: prephenate dehydratase (EC 4.2.1.51). Genes: pheA (SAMN05428946_1569, A0A1U7PMM8)
  prephenate + H(+) = 3-phenylpyruvate + CO2 + H2O [RHEA:21648]

Pathway: L-phenylalanine biosynthesis (amino-acid biosynthesis) in Edaphobacillus lindanitolerans.
